Organism: Vibrio aquimaris. Proteins placed by automatic annotation (unreviewed entries).

Member: thymidylate synthase (EC 2.1.1.45). Genes: thyA (FIV01_02620, A0A5P9CG96)
  dUMP + (6R)-5,10-methylene-5,6,7,8-tetrahydrofolate = 7,8-dihydrofolate + dTMP [RHEA:12104]

Pathway: dTTP biosynthesis (pyrimidine metabolism) in Vibrio aquimaris.
